Organism: Listeria kieliensis. Proteins placed by automatic annotation (unreviewed entries).

Other members. Genes: efp (UR08_05220, A0A3D8TV72)

Pathway: polypeptide chain elongation (protein biosynthesis) in Listeria kieliensis.
